Organism: Saprolegnia diclina VS20. Proteins placed by automatic annotation (unreviewed entries).

Sub-pathway: L-homocysteine from S-adenosyl-L-homocysteine
Step 1 of 1: adenosylhomocysteinase (EC 3.13.2.1). Genes: SDRG_07195 (T0RYX8)
  S-adenosyl-L-homocysteine + H2O = L-homocysteine + adenosine [RHEA:21708]

Pathway: L-homocysteine biosynthesis (amino-acid biosynthesis) in Saprolegnia diclina VS20.
